Isopentenyl diphosphate biosynthesis via mevalonate pathway in Aspergillus calidoustus

Class: Isoprenoid biosynthesis. Proteins placed by automatic annotation (unreviewed entries).

Sub-pathway: isopentenyl diphosphate from (R)-mevalonate
Step 1 of 3: mevalonate kinase (EC 2.7.1.36). Genes: ASPCAL08506 (A0A0U5GVH8)
  (R)-mevalonate + ATP = (R)-5-phosphomevalonate + ADP + H(+) [RHEA:17065]
Step 2 of 3: phosphomevalonate kinase (EC 2.7.4.2). Genes: ASPCAL13119 (A0A0U5GGN0)
  (R)-5-phosphomevalonate + ATP = (R)-5-diphosphomevalonate + ADP [RHEA:16341]
Step 3 of 3: diphosphomevalonate decarboxylase (EC 4.1.1.33). Genes: ASPCAL03816 (A0A0U5C473)
  (R)-5-diphosphomevalonate + ATP = isopentenyl diphosphate + ADP + CO2 + phosphate [RHEA:23732]

Not placed at a step:
Other members. Genes: ASPCAL00747 (A0A0U5FPP7)
